KLF15: predicted functional interactions
Reactome functional interaction network. Organism: Homo sapiens.

- KLF15 has a predicted functional interaction (classifier score) with ARID3A (0.89), BCL9 (0.89), BRD7 (0.89), DR1 (0.89), E2F6 (0.89), EHMT2 (0.89), FOXK1 (0.93), HIVEP1 (0.92), KAT2B (0.89), KDM2B (0.89), KLF11 (0.95), MAZ (0.92), MTF1 (0.88), MYBBP1A (0.93), MYBL2 (0.89), NCOA3 (0.93), NIPBL (0.89), NR2C2 (0.92), RYBP (0.89), TAF12 (0.89), TAF5 (0.89), TAF6 (0.93), TCF21 (0.89), TRPS1 (0.89), ZHX1 (0.89), ZNF76 (0.95).